A KEGG organism pathway
Organism: Gorilla gorilla gorilla (western lowland gorilla) (Eukaryotes > Animals > Mammals > Primates)
Genes are placed on KEGG's reference pathway by orthology. The organism may not use every step.

Interactions and regulation (reference wiring, genes placed by orthology):
* Key: -> activation, -| inhibition, => induced expression, =| repressed expression, --- binding, -+- dissociation, ..> indirect effect, -/- lost interaction, ... state change.
* PAN2 --- PAN3
* PABPC4 group (PABPC4, PABPC4L, PABPC5, PABPC1L2B, PABPC3, PABPC1L, PABPC1L2A, PABPC1) --- TOB2 group (TOB2, BTG1, BTG3, TOB1, BTG4)
* PABPC4 group -> PAN3 (binding/association)
* PABPC4 group -> CNOT7/CNOT8

Genes:
* DCPS (101145375): m7GpppX diphosphatase [K12584; EC 3.6.1.59]
* EXOSC1 (101150751): exosome complex component CSL4 isoform X2 [K07573]
* EXOSC2 (101126796): exosome complex component RRP4 [K03679]
* EXOSC3 (101134852): exosome complex component RRP40 isoform X1 [K03681]
* EXOSC8 (101141467): exosome complex component RRP43 isoform X2 [K12586]
* EXOSC6 (101134561): exosome complex component MTR3 [K12587]
* EXOSC7 (101137532): exosome complex component RRP42 [K12589]
* EXOSC4 (101132450): exosome complex component RRP41 [K11600]
* EXOSC5 (101153127): exosome complex component RRP46 [K12590]
* EXOSC9 (101129398): exosome complex component RRP45 [K03678]
* DIS3 (101129017): exosome complex exonuclease RRP44 isoform X1 [K12585; EC 3.1.13.-]
* EXOSC10 (101127896): exosome component 10 isoform X1 [K12591; EC 3.1.13.-]
* C1D (101153065): nuclear nucleic acid-binding protein C1D [K12592]
* MPHOSPH6 (101133979): M-phase phosphoprotein 6 isoform X1 [K12593]
* DIS3L (101131084): DIS3-like exonuclease 1 isoform X3 [K18681; EC 3.1.13.-]
* TENT4A (101141743): terminal nucleotidyltransferase 4A isoform X1 [K03514; EC 2.7.7.19]
* TENT4B (101125670): terminal nucleotidyltransferase 4B isoform X3 [K03514; EC 2.7.7.19]
* ZCCHC7 (101135454): zinc finger CCHC domain-containing protein 7 [K12597]
* MTREX (101152149): exosome RNA helicase MTR4 isoform X1 [K12598; EC 5.6.2.6]
* SKIC2 (101141024): helicase SKI2W isoform X1 [K12599; EC 5.6.2.6]
* SKIC3 (101132037): tetratricopeptide repeat protein 37 [K12600]
* SKIC8 (101136604): WD repeat-containing protein 61 isoform X1 [K12602]
* CNOT6L (101132161): CCR4-NOT transcription complex subunit 6-like isoform X3 [K12603; EC 3.1.13.4]
* CNOT6 (101130011): CCR4-NOT transcription complex subunit 6 isoform X1 [K12603; EC 3.1.13.4]
* CNOT1 (101149250): CCR4-NOT transcription complex subunit 1 isoform X4 [K12604]
* CNOT2 (101142086): CCR4-NOT transcription complex subunit 2 isoform X1 [K12605]
* CNOT3 (101145087): CCR4-NOT transcription complex subunit 3 isoform X5 [K12580]
* CNOT4 (101123880): CCR4-NOT transcription complex subunit 4 isoform X1 [K10643; EC 2.3.2.27]
* CNOT7 (101142665): CCR4-NOT transcription complex subunit 7 [K12581]
* CNOT8 (101152629): CCR4-NOT transcription complex subunit 8 isoform X1 [K12581]
* CNOT9 (101126950): CCR4-NOT transcription complex subunit 9 isoform X1 [K12606]
* CNOT10 (101151991): CCR4-NOT transcription complex subunit 10 isoform X5 [K12607]
* DHX36 (101128064): ATP-dependent DNA/RNA helicase DHX36 [K14442; EC 5.6.2.6]
* PARN (101150804): poly(A)-specific ribonuclease PARN [K01148; EC 3.1.13.4]
* PNLDC1 (101146526): poly(A)-specific ribonuclease PNLDC1 isoform X1 [K01148; EC 3.1.13.4]
* TOB2 (101125593): protein Tob2 [K14443]
* BTG1 (101138900): protein BTG1 [K14443]
* BTG3 (101148696): protein BTG3 [K14443]
* TOB1 (101147328): protein Tob1 [K14443]
* BTG4 (101131176): protein BTG4 isoform X2 [K14443]
* PABPC4 (101147266): polyadenylate-binding protein 4 isoform X3 [K13126]
* PABPC4L (101153701): polyadenylate-binding protein 4-like [K13126]
* PABPC5 (101142042): polyadenylate-binding protein 5 [K13126]
* PABPC1L2B (101124017): polyadenylate-binding protein 1-like 2 [K13126]
* PABPC3 (101146946): polyadenylate-binding protein 3 [K13126]
* PABPC1L (101128950): polyadenylate-binding protein 1-like [K13126]
* PABPC1L2A (101125114): polyadenylate-binding protein 1-like 2 [K13126]
* PABPC1 (101154236): polyadenylate-binding protein 1 [K13126]
* PAN2 (101144172): PAN2-PAN3 deadenylation complex catalytic subunit PAN2 isoform X5 [K12571; EC 3.1.13.4]
* PAN3 (101132137): PAN2-PAN3 deadenylation complex subunit PAN3 isoform X1 [K12572]
* DCP1A (101140600): mRNA-decapping enzyme 1A [K12610; EC 3.-.-.-]
* DCP1B (101125268): mRNA-decapping enzyme 1B isoform X1 [K12611; EC 3.-.-.-]
* DCP2 (101141130): m7GpppN-mRNA hydrolase [K12613; EC 3.6.1.62]
* DDX6 (101130078): probable ATP-dependent RNA helicase DDX6 [K12614; EC 5.6.2.7]
* EDC3 (101128321): enhancer of mRNA-decapping protein 3 [K12615]
* PATL1 (101134754): protein PAT1 homolog 1 isoform X3 [K12617]
* XRN1 (101147797): 5'-3' exoribonuclease 1 isoform X1 [K12618; EC 3.1.13.-]
* XRN2 (101139932): 5'-3' exoribonuclease 2 isoform X1 [K12619; EC 3.1.13.-]
* NUDT16 (101147310): U8 snoRNA-decapping enzyme [K16855; EC 3.6.1.62, 3.6.1.64]
* 109026149: U8 snoRNA-decapping enzyme [K16855; EC 3.6.1.62, 3.6.1.64]
* LSM1 (101149641): U6 snRNA-associated Sm-like protein LSm1 [K12620]
* LSM2 (101145429): U6 snRNA-associated Sm-like protein LSm2 [K12621]
* LSM3 (101148856): U6 snRNA-associated Sm-like protein LSm3 [K12622]
* LSM4 (101127128): U6 snRNA-associated Sm-like protein LSm4 isoform X2 [K12623]
* LSM5 (101150838): U6 snRNA-associated Sm-like protein LSm5 isoform X1 [K12624]
* LSM6 (101130229): U6 snRNA-associated Sm-like protein LSm6 [K12625]
* LSM7 (101138820): U6 snRNA-associated Sm-like protein LSm7 [K12626]
* LSM8 (101133433): LSM8 homolog, U6 small nuclear RNA associated isoform X2 [K12627]
* ENO3 (101139413): beta-enolase isoform X2 [K01689; EC 4.2.1.11]
* ENO2 (101136335): gamma-enolase [K01689; EC 4.2.1.11]
* ENO1 (101137139): alpha-enolase [K01689; EC 4.2.1.11]
* ENO4 (101129719): enolase 4 [K01689; EC 4.2.1.11]
* PNPT1 (101141697): polyribonucleotide nucleotidyltransferase 1, mitochondrial isoform X1 [K00962; EC 2.7.7.8]
* PFKL (101131129): ATP-dependent 6-phosphofructokinase, liver type [K00850; EC 2.7.1.11]
* PFKM (101131633): ATP-dependent 6-phosphofructokinase, muscle type isoform X4 [K00850; EC 2.7.1.11]
* PFKP (101142912): ATP-dependent 6-phosphofructokinase, platelet type isoform X1 [K00850; EC 2.7.1.11]
* HSPA9 (101123736): stress-70 protein, mitochondrial [K04043]
* HSPD1 (101147788): 60 kDa heat shock protein, mitochondrial [K04077; EC 5.6.1.7]

Name of this pathway: RNA degradation - Gorilla gorilla gorilla (western lowland gorilla)
KEGG pathway ggo03018
Class: Genetic Information Processing > Folding, sorting and degradation
